Pathway: Biosynthesis of various plant secondary metabolites - Streptomyces tanashiensis
KEGG pathway staa00999
Organism: Streptomyces tanashiensis (Prokaryotes > Bacteria > Actinomycetota > Streptomyces)
Projected from a reference pathway through KEGG orthologs, so not all of it need apply to this organism.
Class: Metabolism > Biosynthesis of other secondary metabolites

Reactions:
* L-Methionine => S-Adenosyl-L-methionine. Orthophosphate + Diphosphate + S-Adenosyl-L-methionine <=> ATP + L-Methionine + H2O (R00177, EC 2.5.1.6). Catalysed by S-adenosylmethionine synthetase: metK (LDH80_18190), metK (LDH80_32190), LDH80_19430.
* cis-beta-D-Glucosyl-2-hydroxycinnamate => cis-2-Hydroxycinnamate. cis-beta-D-Glucosyl-2-hydroxycinnamate + H2O <=> cis-2-Hydroxycinnamate + D-Glucose (R04998, EC 3.2.1.21). Catalysed by beta-glucosidase: LDH80_27145, LDH80_13710; beta-glucosidase: LDH80_06805, LDH80_06980, LDH80_35575, LDH80_38285, LDH80_38315.
